# Nitrogen metabolism - Bufo bufo (common toad)
KEGG pathway bbuf00910
Organism: Bufo bufo (common toad) (Eukaryotes > Animals > Amphibians > Anura)
The steps and any description are KEGG's general ones. This genome's genes are matched to them by orthology.
Class: Metabolism > Energy metabolism

Reactions
  Ammonia => Carbamoyl phosphate. 2 ATP + Ammonia + CO2 + H2O <=> 2 ADP + Orthophosphate + Carbamoyl phosphate (R00149, EC 6.3.4.16). Catalysed by carbamoyl-phosphate synthase (ammonia): CPS1 (121007628).
  Ammonia => L-Glutamine. ATP + L-Glutamate + Ammonia <=> ADP + Orthophosphate + L-Glutamine (R00253, EC 6.3.1.2). Catalysed by glutamine synthetase: GLUL (120978440), 121009384, 121009385.
  L-Glutamate <=> Ammonia. L-Glutamate + NAD+ + H2O <=> 2-Oxoglutarate + Ammonia + NADH + H+ (R00243, EC 1.4.1.3). Catalysed by glutamate dehydrogenase (NAD(P)+): GLUD1 (121005882).
  L-Glutamate <=> Ammonia. L-Glutamate + NADP+ + H2O <=> 2-Oxoglutarate + Ammonia + NADPH + H+ (R00248, EC 1.4.1.3). Catalysed by glutamate dehydrogenase (NAD(P)+): GLUD1.
  CO2 => HCO3-. HCO3- + H+ <=> CO2 + H2O (R10092, EC 4.2.1.1). Catalysed by carbonic anhydrase: CA7 (120980157), CA5A (120980567), CA14 (120982100), CA12 (120985619), 120988721, CA9 (120991946), CA6 (120997276), 121001341, 121001384, CA8 (121001760), 121009504; carbonic anhydrase 2: CA2 (121000795), 121001285; carbonic anhydrase 4: CA4 (120993810).
